Aquaporin-1 (Aqp1, UniProt Q7TN36)

Organism: Rattus norvegicus

Function
Forms a water-specific channel that provides the plasma membranes of red cells and kidney proximal tubules with high permeability to water, thereby permitting water to move in the direction of an osmotic gradient.